One subsystem of AGORA2 Bacteroides cellulosilyticus ERR1022414, a genome-scale metabolic model of Bacteroides cellulosilyticus ERR1022414, version 2.01: 21 reactions and 11 genes.

reaction | equation | compartment | EC | gene rule | PMID
adenosylcobyric acid synthase (glutamine-hydrolysing) | Adenosyl cobyrinate diamide + 4 ATP + 4 L-glutamine + 4 H2O -> adenosyl-cobyric acid + 4 ADP + 4 L-glutamate + 4 H+ + 4 phosphate | cytosol | 6.3.5.10 | ERR1022414.contigs.RAST.CDS.1007 | -
adenosylcobinamide-phosphate synthase | adenosyl-cobyric acid + 1-Aminopropan-2-ol + ATP -> Adenosyl cobinamide + ADP + H+ + phosphate | cytosol | 6.3.1.10 | ERR1022414.contigs.RAST.CDS.1009 | -
Adenosyl cobinamide kinase | Adenosyl cobinamide + ATP -> Adenosyl cobinamide phosphate + ADP + H+ | cytosol | 2.7.1.156 | ERR1022414.contigs.RAST.CDS.1015 | -
Adenosyl cobinamide phosphate guanyltransferase | Adenosyl cobinamide phosphate + GTP + H+ -> Adenosine-GDP-cobinamide + Diphosphate | cytosol | 2.7.1.156 | ERR1022414.contigs.RAST.CDS.1015 | -
Adenosylcobalamin 5-phosphate synthase | Adenosine-GDP-cobinamide + N1-(alpha-D-ribosyl)-5,6-dimethylbenzimidazole -> Adenosylcobalamin + GMP + H+ | cytosol | 3.1.3.73 | ERR1022414.contigs.RAST.CDS.1013 | -
Adenosyl cobinamide kinase (GTP) | Adenosyl cobinamide + GTP -> Adenosyl cobinamide phosphate + GDP + H+ | cytosol | 2.7.1.156 | ERR1022414.contigs.RAST.CDS.1015 | -
Cobinamide adenyltransferase | ATP + Cobinamide + H+ <-> Adenosyl cobinamide + triphosphate(5-) | cytosol | 2.5.1.17 | - | -
adenosylcobinamide-phosphate synthase | adenosyl-cobyric acid + D-1-Aminopropan-2-ol O-phosphate + ATP -> Adenosyl cobinamide phosphate + ADP + H+ + phosphate | cytosol | 6.3.1.10 | ERR1022414.contigs.RAST.CDS.1009 | -
precorrin-8X methylmutase | cobalt-precorrin 8 <-> Cobyrinate | cytosol | 5.4.1.2 | ERR1022414.contigs.RAST.CDS.1267 | -
Oxygen Independent coproporphyrinogen-III oxidase | 2 S-Adenosyl-L-methionine + Coproporphyrinogen III -> 2 CO2 + 2 5-Deoxyadenosine + 2 L-methionine + Protoporphyrinogen IX | cytosol | 1.3.99.22 | - | -
precorrin-3B C17-methyltransferase | S-Adenosyl-L-methionine + Precorrin 3B -> S-Adenosyl-L-homocysteine + 3 H+ + Precorrin 4 | cytosol | 2.1.1.131 | ERR1022414.contigs.RAST.CDS.1267 | -
precorrin-4 C11-methyltransferase | S-Adenosyl-L-methionine + Precorrin 4 -> S-Adenosyl-L-homocysteine + H+ + Precorrin 5 | cytosol | 2.1.1.133 | ERR1022414.contigs.RAST.CDS.1269 | -
precorrin-2 C20-methyltransferase | S-Adenosyl-L-methionine + dihydrosirohydrochlorin -> S-Adenosyl-L-homocysteine + H+ + Precorrin 3 A | cytosol | 2.1.1.130 | ERR1022414.contigs.RAST.CDS.1282 | -
precorrin-8X methylmutase | H+ + Precorrin 8 -> Hydrogenobyrinate | cytosol | 5.4.1.2 | ERR1022414.contigs.RAST.CDS.1267 | -
alpha-ribazole 5-phosphate phosphatase | N1-(5-Phospho-alpha-D-ribosyl)-5,6-dimethylbenzimidazole + H2O -> phosphate + N1-(alpha-D-ribosyl)-5,6-dimethylbenzimidazole | cytosol | 3.1.3.- | ERR1022414.contigs.RAST.CDS.1012 | -
sirohydrochlorin cobaltochelatase, irreversible | Co2+ + sirohydrochlorin -> cobalt-precorrin 2 + H+ | cytosol | 4.99.1.3 | ERR1022414.contigs.RAST.CDS.1259 or ERR1022414.contigs.RAST.CDS.1266 | -
precorrin-2 C20-methyltransferase | S-Adenosyl-L-methionine + cobalt-precorrin 2 -> S-Adenosyl-L-homocysteine + cobalt-precorrin 3 + H+ | cytosol | 2.1.1.130 | ERR1022414.contigs.RAST.CDS.1282 | -
precorrin-3B C17-methyltransferase | S-Adenosyl-L-methionine + cobalt-precorrin 3 -> S-Adenosyl-L-homocysteine + cobalt-precorrin 4 | cytosol | 2.1.1.131 | ERR1022414.contigs.RAST.CDS.1267 | -
precorrin-4 C11-methyltransferase | S-Adenosyl-L-methionine + cobalt-precorrin 4 -> S-Adenosyl-L-homocysteine + cobalt-precorrin 5 + H+ | cytosol | 2.1.1.133 | ERR1022414.contigs.RAST.CDS.1269 | -
sirohydrochlorin ferrochelatase | Fe2+ + sirohydrochlorin -> 3 H+ + Siroheme | cytosol | 2.1.1.107, 1.3.1.76, 4.99.1.4 | ERR1022414.contigs.RAST.CDS.1259 | -
threonine-phosphate decarboxylase | H+ + L-Threonine O-3-phosphate -> D-1-Aminopropan-2-ol O-phosphate + CO2 | cytosol | 4.1.1.81 | ERR1022414.contigs.RAST.CDS.1008 | -

Genes: ERR1022414.contigs.RAST.CDS.1015, ERR1022414.contigs.RAST.CDS.1009, ERR1022414.contigs.RAST.CDS.1007, ERR1022414.contigs.RAST.CDS.1013, ERR1022414.contigs.RAST.CDS.1282, ERR1022414.contigs.RAST.CDS.1267, ERR1022414.contigs.RAST.CDS.1269, ERR1022414.contigs.RAST.CDS.1012, ERR1022414.contigs.RAST.CDS.1259, ERR1022414.contigs.RAST.CDS.1266, ERR1022414.contigs.RAST.CDS.1008

Subsystem: Vitamin B12 metabolism